A KEGG organism pathway
Organism: Planctomyces sp. SH-PL62 (Prokaryotes > Bacteria > Planctomycetota > Planctomyces)
Genes are placed on KEGG's reference pathway by orthology. The organism may not use every step.

Genes:
VT85_01270: hypothetical protein [K02342; EC 2.7.7.7]
polC (VT85_19825): DNA polymerase III PolC-type [K02342; EC 2.7.7.7]
dnaE (VT85_03760): DNA polymerase III subunit alpha [K02337; EC 2.7.7.7]
dnaX_1 (VT85_07405): DNA polymerase III subunit tau [K02343; EC 2.7.7.7]
dnaX_2 (VT85_16280): DNA polymerase III subunit tau [K02341; EC 2.7.7.7]
VT85_20205: DNA polymerase III subunit delta [K02340; EC 2.7.7.7]
dnaN (VT85_25520): DNA polymerase III subunit beta [K02338; EC 2.7.7.7]
dnaC (VT85_04125): Replicative DNA helicase [K02314; EC 5.6.2.3]
dnaG_1 (VT85_01240): DNA primase [K02316; EC 2.7.7.101]
dnaG_2 (VT85_15200): DNA primase [K02316; EC 2.7.7.101]
ssb (VT85_04135): Single-stranded DNA-binding protein ssb [K03111]
rnhA (VT85_15375): Ribonuclease HI [K03469; EC 3.1.26.4]
polA_1 (VT85_17900): DNA polymerase I [K02335; EC 2.7.7.7]
ligA (VT85_07575): DNA ligase [K01972; EC 6.5.1.2]

Name of this pathway: DNA replication - Planctomyces sp. SH-PL62
KEGG pathway plh03030
Class: Genetic Information Processing > Replication and repair
